Lipid IV(A) biosynthesis in Pandoraea communis

Class: Glycolipid biosynthesis. Proteins placed by automatic annotation (unreviewed entries).

Sub-pathway: lipid IV(A) from (3R)-3-hydroxytetradecanoyl-[acyl-carrier-protein] and UDP-N-acetyl-alpha-D-glucosamine
Step 1 of 6: acyl-[acyl-carrier-protein]--UDP-N-acetylglucosamine O-acyltransferase (EC 2.3.1.129). Genes: lpxA (PCO31111_03530, A0A5E4VWF2)
  a (3R)-hydroxyacyl-[ACP] + UDP-N-acetyl-alpha-D-glucosamine = a UDP-3-O-[(3R)-3-hydroxyacyl]-N-acetyl-alpha-D-glucosamine + holo-[ACP] [RHEA:67812]
Step 2 of 6: UDP-3-O-acyl-N-acetylglucosamine deacetylase (EC 3.5.1.108). Genes: lpxC (PCO31111_03156, A0A5E4W926)
  a UDP-3-O-[(3R)-3-hydroxyacyl]-N-acetyl-alpha-D-glucosamine + H2O = a UDP-3-O-[(3R)-3-hydroxyacyl]-alpha-D-glucosamine + acetate [RHEA:67816]
Step 4 of 6: UDP-2,3-diacylglucosamine diphosphatase (EC 3.6.1.54). Genes: lpxH (PCO31111_01968, A0A5E4UBR2)
  UDP-2-N,3-O-bis[(3R)-3-hydroxytetradecanoyl]-alpha-D-glucosamine + H2O = 2-N,3-O-bis[(3R)-3-hydroxytetradecanoyl]-alpha-D-glucosaminyl 1-phosphate + UMP + 2 H(+) [RHEA:25213]
Step 6 of 6: tetraacyldisaccharide 4'-kinase (EC 2.7.1.130). Genes: lpxK (PCO31111_01634, A0A5E4TX51)
  a lipid A disaccharide + ATP = a lipid IVA + ADP + H(+) [RHEA:67840]
